A KEGG organism pathway
Organism: Enterobacter cancerogenus (Prokaryotes > Bacteria > Enterobacteria > Enterobacter)
Genes are placed on KEGG's reference pathway by orthology. The organism may not use every step.

Reaction sequence 1:
(1) UDP-N-acetyl-alpha-D-glucosamine => UDP-3-O-(3-hydroxytetradecanoyl)-N-acetylglucosamine. (3R)-3-Hydroxytetradecanoyl-[acyl-carrier protein] + UDP-N-acetyl-alpha-D-glucosamine <=> Acyl-carrier protein + UDP-3-O-(3-hydroxytetradecanoyl)-N-acetylglucosamine (R04567, EC 2.3.1.129). Catalysed by UDP-N-acetylglucosamine acyltransferase: CWI88_18025.
(2) UDP-3-O-(3-hydroxytetradecanoyl)-N-acetylglucosamine => UDP-3-O-(3-hydroxytetradecanoyl)-D-glucosamine. UDP-3-O-(3-hydroxytetradecanoyl)-N-acetylglucosamine + H2O <=> UDP-3-O-(3-hydroxytetradecanoyl)-D-glucosamine + Acetate (R04587, EC 3.5.1.108). Catalysed by UDP-3-O-[3-hydroxymyristoyl] N-acetylglucosamine deacetylase: lpxC (CWI88_18480).
(3) UDP-3-O-(3-hydroxytetradecanoyl)-D-glucosamine => UDP-2,3-bis(3-hydroxytetradecanoyl)glucosamine. UDP-3-O-(3-hydroxytetradecanoyl)-D-glucosamine + (3R)-3-Hydroxytetradecanoyl-[acyl-carrier protein] <=> UDP-2,3-bis(3-hydroxytetradecanoyl)glucosamine + Acyl-carrier protein (R04550, EC 2.3.1.191). Catalysed by UDP-3-O-[3-hydroxymyristoyl] glucosamine N-acyltransferase: lpxD (CWI88_18035).
(4) UDP-2,3-bis(3-hydroxytetradecanoyl)glucosamine => Lipid X. UDP-2,3-bis(3-hydroxytetradecanoyl)glucosamine + H2O <=> UMP + Lipid X (R04549, EC 3.6.1.54). Catalysed by UDP-2,3-diacylglucosamine hydrolase: lpxH (CWI88_16905).
(5) UDP-2,3-bis(3-hydroxytetradecanoyl)glucosamine + Lipid X => Lipid A disaccharide. UDP-2,3-bis(3-hydroxytetradecanoyl)glucosamine + Lipid X <=> UDP + Lipid A disaccharide (R04606, EC 2.4.1.182). Catalysed by lipid-A-disaccharide synthase: CWI88_18020.
(6) Lipid A disaccharide => 2,3,2'3'-Tetrakis(3-hydroxytetradecanoyl)-D-glucosaminyl-1,6-beta-D-glucosamine 1,4'-bisphosphate. ATP + Lipid A disaccharide <=> ADP + 2,3,2'3'-Tetrakis(3-hydroxytetradecanoyl)-D-glucosaminyl-1,6-beta-D-glucosamine 1,4'-bisphosphate (R04657, EC 2.7.1.130). Catalysed by tetraacyldisaccharide 4'-kinase: CWI88_14640.
(7) 2,3,2'3'-Tetrakis(3-hydroxytetradecanoyl)-D-glucosaminyl-1,6-beta-D-glucosamine 1,4'-bisphosphate => 3-Deoxy-D-manno-octulosonyl-lipid IV(A). 2,3,2'3'-Tetrakis(3-hydroxytetradecanoyl)-D-glucosaminyl-1,6-beta-D-glucosamine 1,4'-bisphosphate + CMP-3-deoxy-D-manno-octulosonate <=> 3-Deoxy-D-manno-octulosonyl-lipid IV(A) + CMP (R04658, EC 2.4.99.12). Catalysed by 3-deoxy-D-manno-octulosonic-acid transferase: CWI88_00655.
(8) 3-Deoxy-D-manno-octulosonyl-lipid IV(A) => KDO2-lipid IVA. 3-Deoxy-D-manno-octulosonyl-lipid IV(A) + CMP-3-deoxy-D-manno-octulosonate <=> KDO2-lipid IVA + CMP (R05074, EC 2.4.99.13). Catalysed by 3-deoxy-D-manno-octulosonic-acid transferase: CWI88_00655.
(9) KDO2-lipid IVA => Lauroyl-KDO2-lipid IV(A). Dodecanoyl-[acyl-carrier protein] + KDO2-lipid IVA <=> Lauroyl-KDO2-lipid IV(A) + Acyl-carrier protein (R05146, EC 2.3.1.241). Catalysed by Kdo2-lipid IVA lauroyltransferase/acyltransferase: CWI88_14085.
(10) Lauroyl-KDO2-lipid IV(A) => KDO2-lipid A. Tetradecanoyl-[acp] + Lauroyl-KDO2-lipid IV(A) <=> KDO2-lipid A + Acyl-carrier protein (R05075, EC 2.3.1.243). Catalysed by lauroyl-Kdo2-lipid IVA myristoyltransferase: msbB (CWI88_09115).

Further reactions:
- 1-Dephospho-KDO2-lipid A => 1-PEtN-KDO2-lipid A. Phosphatidylethanolamine + 1-Dephospho-KDO2-lipid A <=> Diacylglycerol + 1-PEtN-KDO2-lipid A (R12202, EC 2.7.8.43). Catalysed by lipid A ethanolaminephosphotransferase: CWI88_12820.
- Undecaprenyl phosphate alpha-L-Ara4N + 2,3,2'3'-Tetrakis(3-hydroxytetradecanoyl)-D-glucosaminyl-1,6-beta-D-glucosamine 1,4'-bisphosphate => Lipid IIA. Undecaprenyl phosphate alpha-L-Ara4N + 2,3,2'3'-Tetrakis(3-hydroxytetradecanoyl)-D-glucosaminyl-1,6-beta-D-glucosamine 1,4'-bisphosphate <=> Lipid IIA + di-trans,poly-cis-Undecaprenyl phosphate (R09773, EC 2.4.2.43). Catalysed by 4-amino-4-deoxy-L-arabinose transferase: CWI88_21365.
- Lipid IIA => Lipid IIB. Palmitoylphosphatidylcholine + Lipid IIA <=> 2-Acyl-sn-glycero-3-phosphocholine + Lipid IIB (R12206, EC 2.3.1.251). Catalysed by lipid IVA palmitoyltransferase: CWI88_08080, pagP (CWI88_16225).
- 2,3,2'3'-Tetrakis(3-hydroxytetradecanoyl)-D-glucosaminyl-1,6-beta-D-glucosamine 1,4'-bisphosphate => Lipid IVB. Palmitoylphosphatidylcholine + 2,3,2'3'-Tetrakis(3-hydroxytetradecanoyl)-D-glucosaminyl-1,6-beta-D-glucosamine 1,4'-bisphosphate <=> 2-Acyl-sn-glycero-3-phosphocholine + Lipid IVB (R12187, EC 2.3.1.251). Catalysed by lipid IVA palmitoyltransferase: CWI88_08080, pagP.
- Undecaprenyl phosphate alpha-L-Ara4N + Lipid IVB => Lipid IIB. Undecaprenyl phosphate alpha-L-Ara4N + Lipid IVB <=> Lipid IIB + di-trans,poly-cis-Undecaprenyl phosphate (R12207, EC 2.4.2.43). Catalysed by 4-amino-4-deoxy-L-arabinose transferase: CWI88_21365.
- Deacyl-lipid IVA => Deacyl-lipid IVB. Palmitoylphosphatidylcholine + Deacyl-lipid IVA <=> 2-Acyl-sn-glycero-3-phosphocholine + Deacyl-lipid IVB (R12200, EC 2.3.1.251). Catalysed by lipid IVA palmitoyltransferase: CWI88_08080, pagP.
- KDO2-lipid IVA => (9Z)-Hexadec-9-enoyl-KDO2-lipid IV(A). Hexadecenoyl-[acyl-carrier protein] + KDO2-lipid IVA <=> (9Z)-Hexadec-9-enoyl-KDO2-lipid IV(A) + Acyl-carrier protein (R10906, EC 2.3.1.242). Catalysed by KDO2-lipid IV(A) palmitoleoyltransferase: CWI88_06455.
- (9Z)-Hexadec-9-enoyl-KDO2-lipid IV(A) => Palmitoleoyl-myristoyl-KDO2-lipid A. Tetradecanoyl-[acp] + (9Z)-Hexadec-9-enoyl-KDO2-lipid IV(A) <=> Palmitoleoyl-myristoyl-KDO2-lipid A + Acyl-carrier protein (R12197, EC 2.3.1.243). Catalysed by lauroyl-Kdo2-lipid IVA myristoyltransferase: msbB.
- Undecaprenyl phosphate alpha-L-Ara4N + KDO2-lipid A => alpha-Kdo-(2->4)-alpha-Kdo-(2->6)-[4-P-L-Ara4N]-lipid A. KDO2-lipid A + Undecaprenyl phosphate alpha-L-Ara4N <=> alpha-Kdo-(2->4)-alpha-Kdo-(2->6)-[4-P-L-Ara4N]-lipid A + di-trans,poly-cis-Undecaprenyl phosphate (R09781, EC 2.4.2.43). Catalysed by 4-amino-4-deoxy-L-arabinose transferase: CWI88_21365.
- KDO2-lipid A => KDO2-lipid A 1-diphosphate. di-trans,poly-cis-Undecaprenyl diphosphate + KDO2-lipid A <=> di-trans,poly-cis-Undecaprenyl phosphate + KDO2-lipid A 1-diphosphate (R11186, EC 2.7.4.29). Catalysed by Kdo2-lipid A phosphotransferase: CWI88_07245.
- KDO2-lipid A => PEtN-KDO2-lipid A. Phosphatidylethanolamine + KDO2-lipid A <=> 1,2-Diacyl-sn-glycerol + PEtN-KDO2-lipid A (R11204, EC 2.7.8.42). Catalysed by KDO II ethanolaminephosphotransferase: CWI88_01075.
- KDO2-lipid A => KDO2-lipid A 1-(2-aminoethyl diphosphate). Phosphatidylethanolamine + KDO2-lipid A <=> Diacylglycerol + KDO2-lipid A 1-(2-aminoethyl diphosphate) (R11555, EC 2.7.8.43). Catalysed by lipid A ethanolaminephosphotransferase: CWI88_12820.
- KDO2-lipid A 1-(2-aminoethyl diphosphate) => KDO2-lipid A 1,4'-bis(2-aminoethyl diphosphate). Phosphatidylethanolamine + KDO2-lipid A 1-(2-aminoethyl diphosphate) <=> Diacylglycerol + KDO2-lipid A 1,4'-bis(2-aminoethyl diphosphate) (R11557, EC 2.7.8.43). Catalysed by lipid A ethanolaminephosphotransferase: CWI88_12820.
- KDO2-lipid A => C16-KDO2-lipid A. Palmitoylphosphatidylcholine + KDO2-lipid A <=> 2-Acyl-sn-glycero-3-phosphocholine + C16-KDO2-lipid A (R12211, EC 2.3.1.251). Catalysed by lipid IVA palmitoyltransferase: CWI88_08080, pagP.
- Octadecanoyl-[acyl-carrier protein] + H. pylori KDO2-lipid IVA <=> Stearoyl-KDO2-lipid IVA + Acyl-carrier protein (R12193, EC 2.3.1.-). Catalysed by Kdo2-lipid IVA lauroyltransferase/acyltransferase: CWI88_14085.
- 3-Deoxy-D-manno-octulosonyl-lipid IV(A) + CMP-3-deoxy-D-manno-octulosonate <=> Di[3-deoxy-D-manno-octulosonyl]-lipid IV(A) + CMP (R06285, EC 2.4.99.13). Catalysed by 3-deoxy-D-manno-octulosonic-acid transferase: CWI88_00655.

Other genes on the map:
- CWI88_00700: lipopolysaccharide heptosyltransferase 1 [K02841; EC 2.4.99.23]
- CWI88_00705: ADP-heptose--LPS heptosyltransferase [K02843; EC 2.4.99.24]
- rfaQ (CWI88_00675): putative lipopolysaccharide heptosyltransferase III [K02849; EC 2.4.99.25]
- CWI88_00660: glycosyltransferase [K19354; EC 2.4.1.-]
- CWI88_00670: glycosyltransferase family 1 protein [K02844; EC 2.4.1.-]

Name of this pathway: Lipopolysaccharide biosynthesis - Enterobacter cancerogenus
KEGG pathway ecan00540
Class: Metabolism > Glycan biosynthesis and metabolism

Lipopolysaccharide (LPS) is the major component of the outer membrane of Gram-negative bacteria consisting of three domains: a hydrophobic anchor called lipid A, a non-repeating core oligosaccharide (OS) and a repetitive glycan polymer called O-antigen or O-polysaccharide (O-PS). The enzymes for the biosynthesis of lipid A are well conserved among Gram-negative bacterial species. The core OS connecting lipid A with O-antigen is divided into inner and outer parts. Five core types, K-12 and R1-R4, are identified in Escherichia coli, with the common inner part composed of Kdo (ketodeoxyoctulosonic acid) and Hep (heptose) residues and the outer part made of various sugar residues. O-antigen is the most variable part used for serotyping of pathogenic Escherichia coli, where about 170 types are known. All three domains are involved in toxicity, pathogenicity, antimicrobial resistance and other activities.

Modules complete in this genome:
- KDO2-lipid A biosynthesis, Raetz pathway, LpxL-LpxM type (M00060)
